Pectin degradation in Bipolaris sorokiniana ND90Pr

Class: Glycan metabolism. Proteins placed by automatic annotation (unreviewed entries).

Sub-pathway: 2-dehydro-3-deoxy-D-gluconate from pectin
Step 1 of 5: pectinesterase (EC 3.1.1.11). Genes: COCSADRAFT_36181 (M2RDA3), COCSADRAFT_222953 (M2SK20)
  [(1->4)-alpha-D-galacturonosyl methyl ester](n) + n H2O = [(1->4)-alpha-D-galacturonosyl](n) + n methanol + n H(+) [RHEA:22380]

Not placed at a step:
Other members. Genes: COCSADRAFT_195471 (M2RT13)
